MapMan bin: Protein biosynthesis > translation elongation > eEF2 mRNA-translocation factor activity > regulatory eEF2 diphthamide-modification > diphthamide biosynthesis protein (DPH1)
Species: Phyllostachys edulis
Database: MapMan bin assignment (PLAZA 5.0)
Identifier: 17.5.2.2.1
Parent bin: Protein biosynthesis > translation elongation > eEF2 mRNA-translocation factor activity > regulatory eEF2 diphthamide-modification

Genes assigned to this bin (2):
- PH02Gene10974
- PH02Gene42325
